Tetrahydrofolate interconversion in Gemella bergeri ATCC 700627

Class: One-carbon metabolism. Proteins placed by automatic annotation (unreviewed entries).

Member: glycine hydroxymethyltransferase (EC 2.1.2.1). Genes: glyA (HMPREF1983_01508, U2RZS1)
  (6R)-5,10-methylene-5,6,7,8-tetrahydrofolate + glycine + H2O = (6S)-5,6,7,8-tetrahydrofolate + L-serine [RHEA:15481]
Member: formate--tetrahydrofolate ligase (EC 6.3.4.3). Genes: fhs (HMPREF1983_00470, U2S9X7)
  (6S)-5,6,7,8-tetrahydrofolate + formate + ATP = (6R)-10-formyltetrahydrofolate + ADP + phosphate [RHEA:20221]
Member: methenyltetrahydrofolate cyclohydrolase (EC 3.5.4.9); methylenetetrahydrofolate dehydrogenase (NADP(+)) (EC 1.5.1.5). Genes: folD (HMPREF1983_00564, U2S9H2)
  (6R)-5,10-methenyltetrahydrofolate + H2O = (6R)-10-formyltetrahydrofolate + H(+) [RHEA:23700]
  (6R)-5,10-methylene-5,6,7,8-tetrahydrofolate + NADP(+) = (6R)-5,10-methenyltetrahydrofolate + NADPH [RHEA:22812]
